L-tryptophan degradation via kynurenine pathway in Thermomonospora echinospora

Class: Amino-acid degradation. Proteins placed by automatic annotation (unreviewed entries).

Sub-pathway: L-kynurenine from L-tryptophan
Step 1 of 2: tryptophan 2,3-dioxygenase (EC 1.13.11.11). Genes: kynA (SAMN04489712_11313, A0A1H6D4X4), kynA (SAMN04489712_11633, A0A1H6DDR7)
  L-tryptophan + O2 = N-formyl-L-kynurenine [RHEA:24536]
